Organism: Thalassolituus oleivorans MIL-1, genome GCF_000355675.1 (Gammaproteobacteria); 1 of 15 orthologous groups of one pathway present.

- NuoL, Membrane H+-translocase/NADH:ubiquinone oxidoreductase subunit 5 (chain L)/Multisubunit Na+/H+ antiporter, MnhA subunit (COG1009; EC 7.1.1.2): TOL_RS15585 (WP_015488334.1, 936 aa), TOL_RS17940 (WP_015488799.1, 547 aa)
  a ubiquinone + NADH + 5 H(+)(in) = a ubiquinol + NAD(+) + 4 H(+)(out)
Not found in this genome: NuoB (COG0377), NuoD (COG0649), NuoK (COG0713), NuoA (COG0838), NuoJ (COG0839), NuoC (COG0852), NuoH (COG1005), NuoN (COG1007), NuoM (COG1008), NuoG (COG1034), NuoI (COG1143), NuoF (COG1894), NuoE (COG1905), NDUFA12 (COG3761)

Pathway or system: NADH dehydrogenase.
